A KEGG organism pathway
Organism: Aureimonas altamirensis (Prokaryotes > Bacteria > Alphaproteobacteria > Aureimonas)
Projected from a reference pathway through KEGG orthologs, so not all of it need apply to this organism.
Only part of this genome's gene assignments is listed here.

Genes:
- ligA (LUX29_10610): DNA ligase (NAD+) [K01972; EC 6.5.1.2]
- dnaE (LUX29_11420): DNA polymerase III subunit alpha [K02337; EC 2.7.7.7]
- dnaN (LUX29_00010): DNA polymerase III subunit beta [K02338; EC 2.7.7.7]
- holA (LUX29_02660): DNA polymerase III subunit delta [K02340; EC 2.7.7.7]
- LUX29_13040: DNA polymerase III subunit delta' [K02341; EC 2.7.7.7]
- ssb (LUX29_12025): single-strand DNA-binding protein [K03111]
- mutS (LUX29_06170): DNA mismatch repair protein MutS [K03555]
- mutL (LUX29_07735): DNA mismatch repair protein MutL [K03572]
- xseA (LUX29_07300): exodeoxyribonuclease VII large subunit [K03601; EC 3.1.11.6]
- LUX29_09275: exodeoxyribonuclease VII small subunit [K03602; EC 3.1.11.6]
- recJ (LUX29_17130): single-stranded-DNA-specific exonuclease [K07462; EC 3.1.-.-]
- LUX29_09690: DNA polymerase III subunit epsilon [K10857; EC 3.1.11.-]

Name of this pathway: Mismatch repair - Aureimonas altamirensis
KEGG pathway aalm03430
Class: Genetic Information Processing > Replication and repair

DNA mismatch repair (MMR) is a highly conserved biological pathway that plays a key role in maintaining genomic stability. MMR corrects DNA mismatches generated during DNA replication, thereby preventing mutations from becoming permanent in dividing cells. MMR also suppresses homologous recombination and was recently shown to play a role in DNA damage signaling. Defects in MMR are associated with genome-wide instability, predisposition to certain types of cancer including HNPCC, resistance to certain chemotherapeutic agents, and abnormalities in meiosis and sterility in mammalian systems. The Escherichia coli MMR pathway has been extensively studied and is well characterized. In E. coli, the mismatch-activated MutS-MutL-ATP complex licenses MutH to incise the nearest unmethylated GATC sequence. UvrD and an exonuclease generate a gap. This gap is filled by pol III and DNA ligase. The GATC sites are then methylated by Dam. Several human MMR proteins have been identified based on their homology to E. coli MMR proteins. These include human homologs of MutS and MutL. Although E. coli MutS and MutL proteins are homodimers, human MutS and MutL homologs are heterodimers. The role of hemimethylated dGATC sites as a signal for strand discrimination is not conserved from E. coli to human. Human MMR is presumed to be nick-directed in vivo, and is thought to discriminate daughter and template strands using a strand-specific nick.
